One subsystem of ecModel (Yeast-Species-GEMs, ec_Saccharomyces_eubayanus_GEM), a genome-scale metabolic model of Saccharomyces eubayanus: 20 reactions and 38 genes.

1. ATP adenylyltransferase, EC 2.7.7.5, 2.7.7.53
   ADP + GTP + H+ -> P1-(5'-adenosyl),P4-(5'-guanosyl) tetraphosphate + phosphate  (cytoplasm)
   Genes: A0A0L8RPU1_SACEU or A0A0L8RMU4_SACEU

2. ATP adenylyltransferase, EC 2.7.7.5, 2.7.7.53
   GDP + GTP + H+ -> P(1),P(4)-bis(5'-guanosyl) tetraphosphate + phosphate  (cytoplasm)
   Genes: A0A0L8RPU1_SACEU or A0A0L8RMU4_SACEU

3. O-acetylhomoserine (thiol)-lyase, EC 2.5.1.47, 2.5.1.49
   methanethiol + O-acetyl-L-homoserine -> acetate + H+ + L-methionine  (cytoplasm)
   Genes: A0A0L8REW1_SACEU

4. sulfate adenylyltransferase (ADP), EC 2.7.7.5, 2.7.7.53
   ADP + H+ + sulphate -> 5'-adenylyl sulfate + phosphate  (cytoplasm)
   Genes: A0A0L8RPU1_SACEU or A0A0L8RMU4_SACEU

5. adenylyl-sulfate kinase (No1)
   5'-adenylyl sulfate + ATP + 6.3131e-05 prot_A0A0L8RFU0 -> 3'-phospho-5'-adenylyl sulfate + ADP + H+  (cytoplasm)
   Genes: A0A0L8RFU0_SACEU

6. phosphoadenylyl-sulfate reductase (thioredoxin), EC 1.8.4.8
   3'-phospho-5'-adenylyl sulfate + TRX1 -> adenosine 3',5'-bismonophosphate + 2 H+ + sulphite + TRX1 disulphide  (cytoplasm)
   Genes: (A0A0L8RJU6_SACEU and A0A0L8RAJ1_SACEU) or (A0A0L8REX4_SACEU and A0A0L8RAJ1_SACEU)

7. sulfite reductase (NADPH2), EC 1.8.1.2
   5 H+ + 3 NADPH + sulphite -> 3 H2O + hydrogen sulfide + 3 NADP(+)  (cytoplasm)
   Genes: A0A0L8RL14_SACEU and A0A0L8RH96_SACEU

8. cysteine synthase, EC 2.5.1.47, 2.5.1.49
   hydrogen sulfide + O-acetyl-L-serine -> acetate + H+ + L-cysteine  (cytoplasm)
   Genes: A0A0L8REW1_SACEU

9. cystathionine gamma-synthase, EC 2.5.1.48
   L-cysteine + O-acetyl-L-homoserine -> acetate + H+ + L-cystathionine  (cytoplasm)
   Genes: A0A0L8RGX3_SACEU or A0A0L8RE04_SACEU or A0A0L8RCV7_SACEU

10. O-acetylhomoserine (thiol)-lyase, EC 2.5.1.47, 2.5.1.49
   hydrogen sulfide + O-acetyl-L-homoserine -> acetate + H+ + L-homocysteine  (cytoplasm)
   Genes: A0A0L8REW1_SACEU

11. sulfate adenylyltransferase (No1)
   ATP + H+ + sulphate + 0.00018643 prot_A0A0L8RGN5 -> 5'-adenylyl sulfate + diphosphate  (cytoplasm)
   Genes: A0A0L8RGN5_SACEU

12. (R)-lactate:ferricytochrome-c 2-oxidoreductase, EC 1.1.2.4, 1.1.99.-
   (R)-lactate [cytoplasm] + 2 ferricytochrome c [mitochondrion] -> 2 ferrocytochrome c [mitochondrion] + pyruvate [cytoplasm]
   Genes: (A0A0L8RK84_SACEU and A0A0L8RL46_SACEU) or (A0A0L8RK84_SACEU and A0A0L8R9X5_SACEU) or (A0A0L8RK84_SACEU and A0A0L8RL46_SACEU) or (A0A0L8RK84_SACEU and A0A0L8R9X5_SACEU) or (A0A0L8RL29_SACEU and A0A0L8RK84_SACEU) or (A0A0L8RL29_SACEU and A0A0L8RK84_SACEU)

13. ferrocytochrome-c:hydrogen-peroxide oxidoreductase (No1)
   2 ferrocytochrome c [mitochondrion] + hydrogen peroxide [mitochondrion] + 2.7778e-07 prot_A0A0L8RFZ7 [cytoplasm] + 2.7778e-07 prot_A0A0L8RK84 [cytoplasm] -> 2 ferricytochrome c [mitochondrion] + 2 H2O [mitochondrion]
   Genes: A0A0L8RK84_SACEU and A0A0L8RFZ7_SACEU

14. (R)-lactate:ferricytochrome-c 2-oxidoreductase, EC 1.1.2.4, 1.1.99.-
   (R)-lactate + 2 ferricytochrome c -> 2 ferrocytochrome c + pyruvate  (mitochondrion)
   Genes: (A0A0L8RL46_SACEU and A0A0L8RK84_SACEU) or (A0A0L8RL46_SACEU and A0A0L8RK84_SACEU) or (A0A0L8R9X5_SACEU and A0A0L8RK84_SACEU) or (A0A0L8R9X5_SACEU and A0A0L8RK84_SACEU)

15. ferrocytochrome-c:oxygen oxidoreductase (arm)
   ferrocytochrome c + 1.266 H+ + 0.25 oxygen -> pmet_r_0438  (mitochondrion)
   Genes: (A0A0L8RLI0_SACEU and A0A0L8RK84_SACEU and A0A0L8RJJ7_SACEU and A0A0L8RIQ9_SACEU and A0A0L8RIV8_SACEU and A0A0L8RE92_SACEU and A0A0L8RFS0_SACEU and A0A0L8RDQ6_SACEU and A0A0L8RCE1_SACEU) or (A0A0L8RLI0_SACEU and A0A0L8RK84_SACEU and A0A0L8RJJ7_SACEU and A0A0L8RIQ9_SACEU and A0A0L8RIV8_SACEU and A0A0L8RE92_SACEU and A0A0L8RFS0_SACEU and A0A0L8RDQ6_SACEU and A0A0L8RCE1_SACEU) or (A0A0L8RN68_SACEU and A0A0L8RLI0_SACEU and A0A0L8RNC5_SACEU and A0A0L8RIC9_SACEU and A0A0L8RE36_SACEU and A0A0L8R9R5_SACEU) or (A0A0L8RGS2_SACEU and A0A0L8RLI0_SACEU and A0A0L8RNC5_SACEU and A0A0L8RIC9_SACEU and A0A0L8RE36_SACEU and A0A0L8R9R5_SACEU)

16. ferrocytochrome-c:oxygen oxidoreductase (No1)
   2.3148e-05 prot_A0A0L8RK84 [cytoplasm] + pmet_r_0438 [mitochondrion] + 2.3148e-05 prot_A0A0L8RCE1 [cytoplasm] + 2.3148e-05 prot_A0A0L8RDQ6 [cytoplasm] + 2.3148e-05 prot_A0A0L8RE92 [cytoplasm] + 2.3148e-05 prot_A0A0L8RFS0 [cytoplasm] + 2.3148e-05 prot_A0A0L8RIQ9 [cytoplasm] + 2.3148e-05 prot_A0A0L8RIV8 [cytoplasm] + 2.3148e-05 prot_A0A0L8RJJ7 [cytoplasm] + 2.3148e-05 prot_A0A0L8RLI0 [cytoplasm] -> ferricytochrome c [mitochondrion] + 0.633 H+ [cytoplasm] + 0.5 H2O [mitochondrion]
   Genes: A0A0L8RLI0_SACEU and A0A0L8RK84_SACEU and A0A0L8RJJ7_SACEU and A0A0L8RIQ9_SACEU and A0A0L8RIV8_SACEU and A0A0L8RE92_SACEU and A0A0L8RFS0_SACEU and A0A0L8RDQ6_SACEU and A0A0L8RCE1_SACEU

17. (S)-lactate:ferricytochrome-c 2-oxidoreductase, EC 1.1.2.3
   (S)-lactate [cytoplasm] + 2 ferricytochrome c [mitochondrion] -> 2 ferrocytochrome c [mitochondrion] + pyruvate [cytoplasm]
   Genes: (A0A0L8RK84_SACEU and A0A0L8RCW8_SACEU) or (A0A0L8RK84_SACEU and A0A0L8RCW8_SACEU)

18. ubiquinol:ferricytochrome c reductase (No1)
   2 ferricytochrome c [mitochondrion] + 1.266 H+ [mitochondrion] + ubiquinol-6 [mitochondrion] + 2.6838e-06 prot_A0A0L8RK84 [cytoplasm] + 2.6838e-06 prot_A0A0L8RAN1 [cytoplasm] + 2.6838e-06 prot_A0A0L8RAR1 [cytoplasm] + 2.6838e-06 prot_A0A0L8RAX7 [cytoplasm] + 2.6838e-06 prot_A0A0L8RL86 [cytoplasm] + 2.6838e-06 prot_A0A0L8RNC4 [cytoplasm] -> 2 ferrocytochrome c [mitochondrion] + 2.532 H+ [cytoplasm] + ubiquinone-6 [mitochondrion]
   Genes: A0A0L8RNC4_SACEU and A0A0L8RL86_SACEU and A0A0L8RK84_SACEU and A0A0L8RAR1_SACEU and A0A0L8RAX7_SACEU and A0A0L8RAN1_SACEU

19. ferrocytochrome-c:oxygen oxidoreductase (No2)
   pmet_r_0438 [mitochondrion] + 2.3148e-05 prot_A0A0L8RLI0 [cytoplasm] + 2.3148e-05 prot_A0A0L8R9R5 [cytoplasm] + 2.3148e-05 prot_A0A0L8RE36 [cytoplasm] + 2.3148e-05 prot_A0A0L8RIC9 [cytoplasm] + 2.3148e-05 prot_A0A0L8RN68 [cytoplasm] + 2.3148e-05 prot_A0A0L8RNC5 [cytoplasm] -> ferricytochrome c [mitochondrion] + 0.633 H+ [cytoplasm] + 0.5 H2O [mitochondrion]
   Genes: A0A0L8RLI0_SACEU and A0A0L8RK84_SACEU and A0A0L8RJJ7_SACEU and A0A0L8RIQ9_SACEU and A0A0L8RIV8_SACEU and A0A0L8RE92_SACEU and A0A0L8RFS0_SACEU and A0A0L8RDQ6_SACEU and A0A0L8RCE1_SACEU

20. ferrocytochrome-c:oxygen oxidoreductase (No3)
   pmet_r_0438 [mitochondrion] + 2.3148e-05 prot_A0A0L8RLI0 [cytoplasm] + 2.3148e-05 prot_A0A0L8R9R5 [cytoplasm] + 2.3148e-05 prot_A0A0L8RE36 [cytoplasm] + 2.3148e-05 prot_A0A0L8RIC9 [cytoplasm] + 2.3148e-05 prot_A0A0L8RNC5 [cytoplasm] + 2.3148e-05 prot_A0A0L8RGS2 [cytoplasm] -> ferricytochrome c [mitochondrion] + 0.633 H+ [cytoplasm] + 0.5 H2O [mitochondrion]
   Genes: A0A0L8RN68_SACEU and A0A0L8RLI0_SACEU and A0A0L8RNC5_SACEU and A0A0L8RIC9_SACEU and A0A0L8RE36_SACEU and A0A0L8R9R5_SACEU

Genes: A0A0L8RK84_SACEU, A0A0L8RL46_SACEU, A0A0L8R9X5_SACEU, A0A0L8RL29_SACEU, A0A0L8RCW8_SACEU, A0A0L8RPU1_SACEU, A0A0L8RMU4_SACEU, A0A0L8RGX3_SACEU, A0A0L8RE04_SACEU, A0A0L8RCV7_SACEU, A0A0L8REW1_SACEU, A0A0L8RJU6_SACEU, A0A0L8RAJ1_SACEU, A0A0L8REX4_SACEU, A0A0L8RL14_SACEU, A0A0L8RH96_SACEU, A0A0L8RFU0_SACEU, A0A0L8RFZ7_SACEU, A0A0L8RLI0_SACEU, A0A0L8RJJ7_SACEU, A0A0L8RIQ9_SACEU, A0A0L8RIV8_SACEU, A0A0L8RE92_SACEU, A0A0L8RFS0_SACEU, A0A0L8RDQ6_SACEU, A0A0L8RCE1_SACEU, A0A0L8RN68_SACEU, A0A0L8RNC5_SACEU, A0A0L8RIC9_SACEU, A0A0L8RE36_SACEU, A0A0L8R9R5_SACEU, A0A0L8RGS2_SACEU, A0A0L8RNC4_SACEU, A0A0L8RL86_SACEU, A0A0L8RAR1_SACEU, A0A0L8RAX7_SACEU, A0A0L8RAN1_SACEU, A0A0L8RGN5_SACEU

Subsystem: Sulfur metabolism